# Carbohydrate metabolism > nucleotide sugar biosynthesis > UDP-D-xylose biosynthesis > UDP-D-glucuronic acid decarboxylase

Organism: Brassica rapa
Source: MapMan bin assignment (PLAZA 5.0)

Genes assigned to this bin (9):
- BraA04t17749Z
- BraA09t40879Z
- BraA09t40117Z
- BraA02t05801Z
- BraA04t18937Z
- BraA09t40118Z
- BraA04t16310Z
- BraA03t10490Z
- BraA07t29630Z

Identifier: 3.13.5.1
Parent bin: Carbohydrate metabolism > nucleotide sugar biosynthesis > UDP-D-xylose biosynthesis
